Organism: Calotropis gigantea
Source: CgiganteaCyc enzyme list, placed on PMN pathways by enzyme name (computationally predicted pathway/genome database)

Reaction steps:
1. 2 ATP + L-glutamine + hydrogen carbonate + H2O => L-glutamate + carbamoyl phosphate + 2 ADP + phosphate + 2 H+ (EC 6.3.5.5)
   enzyme: carbamoyl phosphate synthetase, encoded by CAL_G013242, CAL_G014818
2. L-aspartate + carbamoyl phosphate => H+ + N-carbamoyl-L-aspartate + phosphate (EC 2.1.3.2)
   enzyme: aspartate carbamoyltransferase, encoded by CAL_G013884
3. H+ + N-carbamoyl-L-aspartate => (S)-dihydroorotate + H2O (EC 3.5.2.3)
   enzyme: dihydroorotase, encoded by CAL_G010895
4. an electron-transfer quinone + (S)-dihydroorotate [in] => an electron-transfer quinol + orotate [in] (EC 1.3.5.2; location: inner membrane (sensu Gram-negative Bacteria))
   enzyme: dihydroorotate dehydrogenase, encoded by CAL_G008189
5. 5-phospho-α-D-ribose 1-diphosphate + orotate => orotidine 5'-phosphate + diphosphate (EC 2.4.2.10)
   enzyme: orotate phosphoribosyltransferase, encoded by CAL_G015524
6. orotidine 5'-phosphate + H+ => UMP + CO2 (EC 4.1.1.23)
   enzyme: orotidine-5'-phosphate decarboxylase, encoded by CAL_G015524

Genes (6): CAL_G013242, CAL_G014818, CAL_G013884, CAL_G010895, CAL_G008189, CAL_G015524

The pathway described above is: UMP biosynthesis I

Identifier: PWY-5686
Synonyms: uridine-5'-phosphate biosynthesis I; de novo biosynthesis of uridine-5'-phosphate I; de novo biosynthesis of uridine-5'-monophosphate I
Pathway class: UMP Biosynthesis
Part of: superpathway of pyrimidine deoxyribonucleotides de novo biosynthesis; superpathway of pyrimidine ribonucleotides de novo biosynthesis
Linked pathways: UMP -> UTP and CTP de novo biosynthesis; L-aspartate -> L-aspartate biosynthesis; L-glutamine -> L-glutamine biosynthesis I
Evidence in the reference record: experimental

Summary (from the reference record of this pathway):
General background: Besides purines (see superpathway of purine nucleotides de novo biosynthesis I) pyrimidines represent the other class of nucleotides found in all living organisms. Pyrimidines belong to the most important cellular components involved in growth, development and reproduction of plants as well as a large number of essential metabolic progressions such as interconversions from sugar to polysaccharides to glycoproteins and phospholipids [PMID 12369616] [PMID 14977572] [PMID 16024685] [PMID 16669783]. The de novo biosynthesis of pyrimidine nucleotide (this pathway) appears to be one of the most ancient biochemical pathways as it is evolutionary conserved in all species. Although the enzymatic steps in this pathway are conserved throughout all living beings some differences in the enzymes are perceptible between plants and other organisms. While in plants the first three steps are catalyzed by three different proteins such as in bacteria mammals proceed via one multifunctional protein, i.e. CAD (Carbamoylphosphate/synthase-Aspartate/transcarbamoylase-Dihydroorotase) [PMID 8619816]. But then, the last two steps of the pathway are carried out by a bi-functional enzyme in plants and mammals (UMP synthetase) [PMID 2876681] [PMID 9490773] whereas bacteria express two separate proteins for that purpose. Insofar, the plant pathway in terms of enzymes resembles a chimera between prokaryotes and other eukaryotic organisms. All the enzymatic steps but one takes place in the chloroplast [PMID 16664505]. The one exception is the reaction catalyzed by dihydroorotate dehydrogenase, forming orotate (OA) from dihydroorotate (DHO) that has been found to occur in the mitochondria. Therefore the de novo pyrimidine biosynthesis pathway is distributed between two different subcellular locations implying the involvement of transporters. These transporters have to organize the transport of DHO into and OR out of the mitochondria to provide the UMP synthase with the substrate for the final reaction that forms UMP. So far, none of those transporters have been identified yet but recent research concerning a large family of nucleoside transporters in Arabidopsis thaliana indicate that some of them may be functional complementary to transporters involved in yeast pyrimidine metabolism such as the yeast uracil permease [PMID 12810710]. About the pathway: The de novo pyrimidine nucleotide biosynthetic pathway comprises of six enzymatic steps converting carbamoyl phosphate (CP), aspartate and 5-phosphoribosyl-1-pyrophosphate (PRPP) to the first pyrimidin, i.e. uridine-5'-monophosphate (UMP). The first enzyme, carbamoylphosphate synthase (CPSase) forms carbamoyl-phosphate which is not only an intermediate of pyrimidine synthesis but also a precursor for arginine biosynthesis I (via L-ornithine). The CPAse in plants consists of two subunits which are encoded by different genes. The small subunit (CarA - At3g27740) of CPAse exhibits glutamine amidotransferase activity (EC 6.3.5.5) whereas the large subunit (CarB - At1g29900) catalyzes the CPAse reaction (see ammonium + CO2 + 2 ATP + H2O → carbamoyl-phosphate + 2 ADP + phosphate + 3 H+) and is discussed as having regulatory properties. However, the enzyme has not yet been isolated and functionally characterized in Arabidosis. The next step catalyzed by aspartate transcarbamoylase (ATCase) condensates CP with aspartate and forms carbamoylaspartate (CA) [PMID 8041358] which is cyclizised in the following reaction top form the pyrimidine ring in dihydroorotate. The cDNA of Arabidopsis thaliana encoding for the corresponding enzyme, i.e. dihydroorotase has been isolated but remains to be characterized. The dihydroorotic dehydrogenase, the enzyme oxidizing dihydroorotate to yield orotate has been identified in Arabidopsis by functional complementation of auxotrophic yeast mutants [PMID 1303803] and its purified form shown to be structurally and biochemically different from the corresponding animal enzyme [PMID 12372626]. The final two steps, the condensation of orotate with PRPP forming orotidine 5'-monophosphate (OMP) followed by the decarboylation or OMP to finally form UMP is carried out by the bi-functional UMP synthase. The gene encoding this enzyme merges orotate phosphoribosyltransferase activity (5'-domain) and orotidylate decarboxylase acitivity (3'-domain) which has been shown by functional complementation in yeast mutants deficient in either one of those activities [PMID 8041358]. This step is considered as the rate-limiting step of the overall de novo biosynthesis of pyrimidine nucleotides [PMID 9490773].
